Spermidine biosynthesis in Stappia taiwanensis

Class: Amine and polyamine biosynthesis. Proteins placed by automatic annotation (unreviewed entries).

Sub-pathway: spermidine from putrescine
Step 1 of 1: spermidine synthase (EC 2.5.1.16). Genes: speE (H1W37_05780, A0A838XR31)
  S-adenosyl 3-(methylsulfanyl)propylamine + putrescine = S-methyl-5'-thioadenosine + spermidine + H(+) [RHEA:12721]
